# 676721608 targets

Organism: Sisymbrium irio
Source: PlantRegMap
Method: promoter motif matches that lie in conserved elements or pass the FunTFBS conservation filter

Targets with a functional binding site (FunTFBS) (81):
676709540, 676709768, 676712560, 676712754, 676713080, 676713870, 676714320, 676714894, 676715430, 676716258, 676717948, 676719512, 676719658, 676723610, 676724426, 676725436, 676726030, 676727420, 676727980, 676729254, 676729412, 676729526, 676731814, 676734788, 676735434,
676737116, 676737508, 676739516, 676739630, 676740052, 676740496, 676740498, 676740648, 676740938, 676743078, 676743562, 676744670, 676745370, 676745448, 676746144, 676746378, 676747026, 676748608, 676748956, 676749242, 676749702, 676750066, 676750318, 676750728, 676751176,
676751922, 676752030, 676752318, 676752708, 676754040, 676755382, 676756288, 676758238, 676759034, 676760362, 676761034, 676762740, 676762998, 676764314, 676765080, 676765590, 676767938, 676768688, 676771390, 676771658, 676771814, 676772834, 676777130, 676779640, 676780716,
676783038, 676783160, 676785626, 676788258, 676788774, 676792474

Targets with a motif in a conserved element (216):
676719586, 676780074, 676757084, 676770326, 676710026, 676744648, 676768076, 676749294, 676758678, 676716376, 676789208, 676723420, 676735108, 676751636, 676757696, 676712358, 676735576, 676789652, 676721316, 676763626, 676780840, 676762552, 676714324, 676717444, 676746416,
676744860, 676714290, 676746754, 676713220, 676716612, 676750590, 676720290, 676745882, 676771098, 676751556, 676715636, 676715236, 676794938, 676764644, 676724322, 676759434, 676745846, 676725252, 676727140, 676786568, 676719404, 676769352, 676748380, 676713116, 676722170,
676712670, 676791058, 676723104, 676755436, 676752948, 676759336, 676761512, 676761302, 676721558, 676784550, 676726036, 676720378, 676787932, 676773504, 676713542, 676787854, 676765792, 676780684, 676755392, 676726134, 676717246, 676790804, 676779360, 676751354, 676757332,
676748074, 676739616, 676753622, 676739570, 676755660, 676776046, 676793002, 676753206, 676750706, 676735522, 676741664, 676718606, 676739652, 676773732, 676745856, 676731106, 676710996, 676786768, 676772310, 676779338, 676748076, 676788154, 676720738, 676727258, 676763036,
676746706, 676758144, 676721748, 676747500, 676761304, 676746064, 676713568, 676729162, 676737434, 676757352, 676745890, 676786616, 676764452, 676718878, 676755422, 676759960, 676715160, 676735626, 676754066, 676732966, 676723624, 676714162, 676787934, 676744200, 676754842,
676738222, 676781714, 676724792, 676755500, 676789964, 676710910, 676749672, 676774046, 676758142, 676732982, 676750596, 676754876, 676743450, 676758714, 676714184, 676761458, 676742234, 676748562, 676765790, 676711648, 676751680, 676753228, 676786846, 676756242, 676724598,
676749740, 676738564, 676717998, 676713908, 676724762, 676763128, 676742106, 676771074, 676748776, 676713540, 676748378, 676789932, 676750714, 676733438, 676751254, 676762524, 676743420, 676745964, 676789590, 676753384, 676793012, 676716682, 676762480, 676762708, 676792522,
676723564, 676776736, 676762706, 676786214, 676782494, 676713150, 676729670, 676718134, 676711146, 676782158, 676743418, 676792168, 676724568, 676757578, 676770552, 676757318, 676789966, 676745934, 676751416, 676723566, 676717714, 676748832, 676729736, 676730186, 676729064,
676753388, 676749924, 676782012, 676751088, 676789956, 676759598, 676795024, 676784718, 676723106, 676711388, 676791648, 676789660, 676715642, 676745444, 676760338, 676766170
